A KEGG organism pathway
Organism: Solibacillus sp. R5-41 (Prokaryotes > Bacteria > Bacilli > Solibacillus)
Derived from the reference map by orthology, which does not show that the pathway is active here.

Reactions
- 2-Hydroxy-2,4-pentadienoate => 4-Hydroxy-2-oxopentanoate. 2-Hydroxy-2,4-pentadienoate + H2O <=> 4-Hydroxy-2-oxopentanoate (R02601, EC 4.2.1.80). Catalysed by 2-keto-4-pentenoate hydratase: CSE16_14640.
- 4-Hydroxy-2-oxopentanoate => Pyruvate + Acetaldehyde. Acetaldehyde + Pyruvate <=> 4-Hydroxy-2-oxopentanoate (R00750, EC 4.1.3.39). Catalysed by 4-hydroxy 2-oxovalerate aldolase: dmpG (CSE16_14630).
- Acetaldehyde => Acetyl-CoA. Acetaldehyde + CoA + NAD+ <=> Acetyl-CoA + NADH + H+ (R00228, EC 1.2.1.10). Catalysed by acetaldehyde/propanal dehydrogenase: CSE16_14635.
- 2-Hydroxymuconate <=> gamma-Oxalocrotonate (R03966, EC 5.3.2.6). Catalysed by 4-oxalocrotonate tautomerase: CSE16_14620, CSE16_02210.
- gamma-Oxalocrotonate => 2-Hydroxy-2,4-pentadienoate. gamma-Oxalocrotonate <=> 2-Hydroxy-2,4-pentadienoate + CO2 (R02602, EC 4.1.1.77). Catalysed by 2-oxo-3-hexenedioate decarboxylase: CSE16_14625.

The pathway described above: Dioxin degradation - Solibacillus sp. R5-41
KEGG pathway sob00621
Class: Metabolism > Xenobiotics biodegradation and metabolism
